Pathway: beta-Alanine metabolism - Mumia qirimensis
KEGG pathway mqr00410
Organism: Mumia qirimensis (Prokaryotes > Bacteria > Actinomycetota > Mumia)
Projected from a reference pathway through KEGG orthologs, so not all of it need apply to this organism.
Only part of this genome's gene assignments is listed here.
Class: Metabolism > Metabolism of other amino acids

## Reactions
- Propenoyl-CoA <=> 3-Hydroxypropionyl-CoA. 3-Hydroxypropionyl-CoA <=> Propenoyl-CoA + H2O (R03045, EC 4.2.1.17). Catalysed by enoyl-CoA hydratase: AB3M34_14960.
- beta-Alanine <=> 3-Oxopropanoate. beta-Alanine + 2-Oxoglutarate <=> 3-Oxopropanoate + L-Glutamate (R00908, EC 2.6.1.19). Catalysed by 4-aminobutyrate aminotransferase / (S)-3-amino-2-methylpropionate transaminase / 5-aminovalerate transaminase: gabT (AB3M34_00695), gabT (AB3M34_16110).
- beta-Alanine => Pantothenate. ATP + (R)-Pantoate + beta-Alanine <=> AMP + Diphosphate + Pantothenate (R02473, EC 6.3.2.1). Catalysed by pantoate--beta-alanine ligase: panC (AB3M34_19570).
- L-Aspartate => beta-Alanine. L-Aspartate <=> beta-Alanine + CO2 (R00489, EC 4.1.1.11). Catalysed by aspartate 1-decarboxylase: panD (AB3M34_19565).
- 3-Aminopropanal => beta-Alanine. 3-Aminopropanal + NAD+ + H2O <=> beta-Alanine + NADH + H+ (R00904, EC 1.2.1.3). Catalysed by aldehyde dehydrogenase (NAD+): AB3M34_17885.
- 4-Aminobutyraldehyde => 4-Aminobutanoate. 4-Aminobutyraldehyde + NAD+ + H2O <=> 4-Aminobutanoate + NADH + H+ (R02549, EC 1.2.1.3). Catalysed by aldehyde dehydrogenase (NAD+): AB3M34_17885.
